Tyrosine, Tryptophan, and Phenylalanine Metabolism in Mucilaginibacter pedocola TBZ30
Subsystem of EMBL GEMs Mucilaginibacter pedocola TBZ30, a genome-scale metabolic model of Mucilaginibacter pedocola TBZ30. It holds 19 reactions and 20 genes.
The model file names no subsystems; reactions are grouped by the subsystem or pathway that their identifiers have in BiGG, VMH, KEGG or MetaCyc, so a group may be only a fragment of its pathway.

reaction | equation | compartment | EC | gene rule | PMID
DDPA: 3-deoxy-D-arabino-heptulosonate 7-phosphate synthetase | D-Erythrose 4-phosphate + H2O + Phosphoenolpyruvate -> 2-Dehydro-3-deoxy-D-arabino-heptonate 7-phosphate + Phosphate | cytosol | 2.5.1.54 | WP_078347145.1 | -
DHQS: 3-dehydroquinate synthase | 2-Dehydro-3-deoxy-D-arabino-heptonate 7-phosphate -> 3-Dehydroquinate + Phosphate | cytosol | 4.2.3.4 | WP_078347193.1 | -
DHQTi: 3-dehydroquinate dehydratase, irreversible | 3-Dehydroquinate -> 3-Dehydroshikimate + H2O | cytosol | 4.2.1.10 | WP_078346138.1 or WP_078346497.1 | -
SHK3Dr: Shikimate dehydrogenase | 3-Dehydroshikimate + H+ + NADPH <-> NADP+ + Shikimate | cytosol | 1.1.1.282 | WP_078350178.1 | -
SHKK: Shikimate kinase | ATP + Shikimate -> ADP + H+ + Shikimate 5-phosphate | cytosol | 2.7.1.71 | WP_078349591.1 | -
PSCVT: 3-phosphoshikimate 1-carboxyvinyltransferase | Phosphoenolpyruvate + Shikimate 5-phosphate <-> 5-O-(1-Carboxyvinyl)-3-phosphoshikimate + Phosphate | cytosol | 2.5.1.19 | WP_078347146.1 | -
CHORS: Chorismate synthase | 5-O-(1-Carboxyvinyl)-3-phosphoshikimate -> Chorismate + Phosphate | cytosol | 4.2.3.5 | WP_078347147.1 | -
ANS: Anthranilate synthase | Chorismate + L-Glutamine -> Anthranilate + L-Glutamate + H+ + Pyruvate | cytosol | 4.1.3.27 | WP_078346182.1 or WP_078350121.1 or (WP_078350121.1 and WP_078350122.1) | -
ANPRT: Anthranilate phosphoribosyltransferase | Anthranilate + 5-Phospho-alpha-D-ribose 1-diphosphate -> Diphosphate + N-(5-Phospho-D-ribosyl)anthranilate | cytosol | 2.4.2.18 | WP_078346182.1 or WP_078350121.1 | -
PRAIi: Phosphoribosylanthranilate isomerase (irreversible) | N-(5-Phospho-D-ribosyl)anthranilate -> 1-(2-Carboxyphenylamino)-1-deoxy-D-ribulose 5-phosphate | cytosol | 5.3.1.24 | WP_078346183.1 | -
IGPS: Indole-3-glycerol-phosphate synthase | 1-(2-Carboxyphenylamino)-1-deoxy-D-ribulose 5-phosphate + H+ -> C'-(3-Indolyl)-glycerol 3-phosphate + CO2 + H2O | cytosol | 4.1.1.48 | WP_078350124.1 | -
TRPS1: Tryptophan synthase (indoleglycerol phosphate) | C'-(3-Indolyl)-glycerol 3-phosphate + L-Serine -> Glyceraldehyde 3-phosphate + H2O + L-Tryptophan | cytosol | 4.2.1.20 | WP_078346480.1 or (WP_078346184.1 and WP_078346480.1) | -
TRPS3: Tryptophan synthase (indoleglycerol phosphate) | C'-(3-Indolyl)-glycerol 3-phosphate -> Glyceraldehyde 3-phosphate + Indole | cytosol | 4.2.1.20 | WP_078346480.1 | -
TRPS2: Tryptophan synthase (indole) | Indole + L-Serine -> H2O + L-Tryptophan | cytosol | 4.2.1.20 | WP_078346184.1 | -
PHETA1: Phenylalanine transaminase | 2-Oxoglutarate + L-Phenylalanine <-> L-Glutamate + Phenylpyruvate | cytosol | 2.6.1.9 | WP_078345791.1 or WP_078345915.1 or WP_078348127.1 or WP_078350446.1 | -
TYRTA: Tyrosine transaminase | 2-Oxoglutarate + L-Tyrosine <-> 3-(4-Hydroxyphenyl)pyruvate + L-Glutamate | cytosol | 2.6.1.1, 2.6.1.5, 2.6.1.57 | WP_078345791.1 or WP_078345915.1 or WP_078348127.1 or WP_078350446.1 | -
CHORM: Chorismate mutase | Chorismate -> Prephenate | cytosol | 5.4.99.5 | WP_078347144.1 or WP_078347145.1 | -
PPND: Prephenate dehydrogenase | NAD+ + Prephenate -> 3-(4-Hydroxyphenyl)pyruvate + CO2 + NADH | cytosol | 1.3.1.12 | - | -
PPNDH: Prephenate dehydratase | H+ + Prephenate -> CO2 + H2O + Phenylpyruvate | cytosol | 4.2.1.91 | WP_078347144.1 | -

Genes: WP_078346182.1, WP_078350121.1, WP_078350122.1, WP_078347144.1, WP_078347145.1, WP_078347147.1, WP_078347193.1, WP_078346138.1, WP_078346497.1, WP_078350124.1, WP_078345791.1, WP_078345915.1, WP_078348127.1, WP_078350446.1, WP_078346183.1, WP_078347146.1, WP_078350178.1, WP_078349591.1, WP_078346480.1, WP_078346184.1